L-isoleucine biosynthesis in Gottfriedia solisilvae

Class: Amino-acid biosynthesis. Proteins placed by automatic annotation (unreviewed entries).

Sub-pathway: 2-oxobutanoate from L-threonine
Step 1 of 1: threonine ammonia-lyase (EC 4.3.1.19). Genes: ilvA (GCM10007380_20130, A0A8J3F1Z0)
  L-threonine = 2-oxobutanoate + NH4(+) [RHEA:22108]

Sub-pathway: L-isoleucine from 2-oxobutanoate
Step 1 of 4: acetolactate synthase (EC 2.2.1.6). Genes: alsS (GCM10007380_17910, A0A8J3AFI0), ilvH (GCM10007380_17900, A0A8J3AGH8)
  2 pyruvate + H(+) = (2S)-2-acetolactate + CO2 [RHEA:25249]
Step 2 of 4: ketol-acid reductoisomerase (NADP(+)) (EC 1.1.1.86); ketol-acid reductoisomerase [NAD(P)(+)] (EC 1.1.1.383). Genes: ilvC1 (GCM10007380_17890, A0A8J3AHI4)
  (2R)-2,3-dihydroxy-3-methylbutanoate + NADP(+) = (2S)-2-acetolactate + NADPH + H(+) [RHEA:22068]
  (2R,3R)-2,3-dihydroxy-3-methylpentanoate + NADP(+) = (S)-2-ethyl-2-hydroxy-3-oxobutanoate + NADPH + H(+) [RHEA:13493]
Step 3 of 4: dihydroxy-acid dehydratase (EC 4.2.1.9). Genes: ilvD (GCM10007380_17920, A0A8J3AGI9)
  (2R,3R)-2,3-dihydroxy-3-methylpentanoate = (S)-3-methyl-2-oxopentanoate + H2O [RHEA:27694]
  (2R)-2,3-dihydroxy-3-methylbutanoate = 3-methyl-2-oxobutanoate + H2O [RHEA:24809]
Step 4 of 4: branched-chain-amino-acid transaminase (EC 2.6.1.42). Genes: ilvE (GCM10007380_19350, A0A8J3AJ17)
  L-leucine + 2-oxoglutarate = 4-methyl-2-oxopentanoate + L-glutamate [RHEA:18321]
  L-valine + 2-oxoglutarate = 3-methyl-2-oxobutanoate + L-glutamate [RHEA:24813]
  L-isoleucine + 2-oxoglutarate = (S)-3-methyl-2-oxopentanoate + L-glutamate [RHEA:24801]
Step 4 of 4: branched-chain-amino-acid transaminase (EC 2.6.1.42). Genes: ilvE (GCM10007380_17930, A0A8J3EYL2)
  L-valine + 2-oxoglutarate = 3-methyl-2-oxobutanoate + L-glutamate [RHEA:24813]
  L-isoleucine + 2-oxoglutarate = (S)-3-methyl-2-oxopentanoate + L-glutamate [RHEA:24801]
  L-leucine + 2-oxoglutarate = 4-methyl-2-oxopentanoate + L-glutamate [RHEA:18321]
